Organism: Lolium perenne
Source: MapMan bin assignment (PLAZA 5.0)

Phosphorylation (4):
V3.Lp_chr4_0G27050, V3.Lp_chr6_0G5952, V3.Lp_chr7_0.1G11760, V3.Lp_chr7_0.1G324

Dephosphorylation (1):
V3.Lp_chr5_0G8806

Hydrolysis and phosphorolysis (18):
V3.Lp_chr1_0G11318, V3.Lp_chr1_0G8138, V3.Lp_chr2_0G4430, V3.Lp_chr2_0G7342, V3.Lp_chr2_0G7362, V3.Lp_chr3_0G15782, V3.Lp_chr3_0G18806, V3.Lp_chr4_0G10106, V3.Lp_chr4_0G26758, V3.Lp_chr4_0G5182, V3.Lp_chr5_0G14312, V3.Lp_chr5_0G14326, V3.Lp_chr5_0G14782, V3.Lp_chr5_0G18932, V3.Lp_chr6_0G1212, V3.Lp_chr6_0G16780, V3.Lp_chr7_0.1G10298, V3.Lp_chr7_0.1G10300

Sugar translocation (1):
V3.Lp_chr3_0G4952

Maltose (2):
V3.Lp_chr2_0G2436, V3.Lp_chr3_0G20820

MapMan bin: Carbohydrate metabolism > starch metabolism > degradation
Identifier: 3.2.3
Parent bin: Carbohydrate metabolism > starch metabolism
Child terms with annotated genes: Carbohydrate metabolism > starch metabolism > degradation > phosphorylation (4); Carbohydrate metabolism > starch metabolism > degradation > dephosphorylation (1); Carbohydrate metabolism > starch metabolism > degradation > hydrolysis and phosphorolysis (18); Carbohydrate metabolism > starch metabolism > degradation > sugar translocation (1); Carbohydrate metabolism > starch metabolism > degradation > maltose metabolism (2)
